Pathway: Pentose phosphate pathway - Medicago truncatula (barrel medic)
KEGG pathway mtr00030
Organism: Medicago truncatula (barrel medic) (Eukaryotes > Plants > Eudicots > Pea family)
Genes are placed on KEGG's reference pathway by orthology. The organism may not use every step.
Class: Metabolism > Carbohydrate metabolism

The pentose phosphate pathway is a process of glucose turnover that produces NADPH as reducing equivalents and pentoses as essential parts of nucleotides. There are two different phases in the pathway. One is irreversible oxidative phase in which glucose-6P is converted to ribulose-5P by oxidative decarboxylation, and NADPH is generated. The other is reversible non-oxidative phase in which phosphorylated sugars are interconverted to generate xylulose-5P, ribulose-5P, and ribose-5P. Phosphoribosyl pyrophosphate (PRPP) formed from ribose-5P is an activated compound used in the biosynthesis of histidine and purine/pyrimidine nucleotides. This pathway map also shows the Entner-Doudoroff pathway where 6-P-gluconate is dehydrated and then cleaved into pyruvate and glyceraldehyde-3P.

## Pentose phosphate pathway (Pentose phosphate cycle) (module M00004, complete in this genome)
Step 1: beta-D-Glucose 6-phosphate => D-Glucono-1,5-lactone 6-phosphate. beta-D-Glucose 6-phosphate + NADP+ <=> D-Glucono-1,5-lactone 6-phosphate + NADPH + H+ (R02736, EC 1.1.1.363, 1.1.1.49). Catalysed by glucose-6-phosphate 1-dehydrogenase: 11424460, 11427023, 11440318, 120577280, 25481550, 25495714. Alternatively: beta-D-Glucose 6-phosphate + NAD+ <=> D-Glucono-1,5-lactone 6-phosphate + NADH + H+ (R10907, EC 1.1.1.363). Catalysed by glucose-6-phosphate 1-dehydrogenase: 11424460, 11427023, 11440318, 120577280, 25481550, 25495714.
Step 2: D-Glucono-1,5-lactone 6-phosphate => 6-Phospho-D-gluconate. D-Glucono-1,5-lactone 6-phosphate + H2O <=> 6-Phospho-D-gluconate (R02035, EC 3.1.1.31). Catalysed by 6-phosphogluconolactonase: 11420516, 11437926, 25482355, 25482356.
Step 3: 6-Phospho-D-gluconate => D-Ribulose 5-phosphate. 6-Phospho-D-gluconate + NADP+ <=> D-Ribulose 5-phosphate + CO2 + NADPH + H+ (R01528, EC 1.1.1.44). Catalysed by 6-phosphogluconate dehydrogenase: 25497623, 25502143. Alternatively: 6-Phospho-D-gluconate + NAD+ <=> D-Ribulose 5-phosphate + CO2 + NADH + H+ (R10221, EC 1.1.1.343). Catalysed by 6-phosphogluconate dehydrogenase: 25497623, 25502143.
Step 4: D-Ribulose 5-phosphate <=> D-Xylulose 5-phosphate (R01529, EC 5.1.3.1). Catalysed by ribulose-phosphate 3-epimerase: 25490535, 25493830, 25497874.
Step 5: From the product of step 3: D-Ribulose 5-phosphate <=> D-Ribose 5-phosphate. D-Ribose 5-phosphate <=> D-Ribulose 5-phosphate (R01056, EC 5.3.1.6). Catalysed by ribose 5-phosphate isomerase A: 11409058, 11410188, 11421390.
Step 6: D-Ribose 5-phosphate + D-Xylulose 5-phosphate <=> Sedoheptulose 7-phosphate + D-Glyceraldehyde 3-phosphate. Sedoheptulose 7-phosphate + D-Glyceraldehyde 3-phosphate <=> D-Ribose 5-phosphate + D-Xylulose 5-phosphate (R01641, EC 2.2.1.1). Catalysed by transketolase: 11423341, 11424367.
Step 7: Sedoheptulose 7-phosphate + D-Glyceraldehyde 3-phosphate <=> D-Erythrose 4-phosphate + D-Fructose 6-phosphate (R08575, EC 2.2.1.2). Catalysed by transaldolase: 11406940, 11410681, 25501975.
Step 8: D-Erythrose 4-phosphate + D-Xylulose 5-phosphate <=> D-Fructose 6-phosphate + D-Glyceraldehyde 3-phosphate. D-Fructose 6-phosphate + D-Glyceraldehyde 3-phosphate <=> D-Erythrose 4-phosphate + D-Xylulose 5-phosphate (R01067, EC 2.2.1.1). Catalysed by transketolase: 11423341, 11424367.
Step 9: D-Fructose 6-phosphate <=> alpha-D-Glucose 6-phosphate. alpha-D-Glucose 6-phosphate <=> D-Fructose 6-phosphate (R13199, EC 5.3.1.9). Catalysed by glucose-6-phosphate isomerase: 11426025, 11434432.
Step 10: alpha-D-Glucose 6-phosphate <=> beta-D-Glucose 6-phosphate (R02739, EC 5.3.1.9). Catalysed by glucose-6-phosphate isomerase: 11426025, 11434432.

## Further reactions
* D-Fructose 6-phosphate => D-Fructose 1,6-bisphosphate. ATP + D-Fructose 6-phosphate <=> ADP + D-Fructose 1,6-bisphosphate (R00756, EC 2.7.1.11). Catalysed by 6-phosphofructokinase 1: 11405809, 11410489, 11415742, 11423706, 11430664, 11438579, 25490151, 25494344.
* D-Fructose 1,6-bisphosphate <=> D-Glyceraldehyde 3-phosphate. D-Fructose 1,6-bisphosphate <=> Glycerone phosphate + D-Glyceraldehyde 3-phosphate (R01068, EC 4.1.2.13). Catalysed by fructose-bisphosphate aldolase, class I: 11433706, 11440200, 11445395, 120576861, 25483885, 25485453, 25492390, 25494828.
* D-Ribose 5-phosphate <=> 5-Phospho-alpha-D-ribose 1-diphosphate. ATP + D-Ribose 5-phosphate <=> AMP + 5-Phospho-alpha-D-ribose 1-diphosphate (R01049, EC 2.7.6.1). Catalysed by ribose-phosphate pyrophosphokinase: 11415474, 25500166.
* D-Glyceraldehyde 3-phosphate => 3-Phospho-D-glycerate. D-Glyceraldehyde 3-phosphate + NADP+ + H2O <=> 3-Phospho-D-glycerate + NADPH + H+ (R01058, EC 1.2.1.9). Catalysed by glyceraldehyde-3-phosphate dehydrogenase (NADP+): 11423304, 11436321.
* D-Fructose 6-phosphate <=> D-Fructose 1,6-bisphosphate. Diphosphate + D-Fructose 6-phosphate <=> Orthophosphate + D-Fructose 1,6-bisphosphate (R00764, EC 2.7.1.90). Catalysed by diphosphate-dependent phosphofructokinase: 11434359, 11439570, 11445901.
* D-Fructose 1,6-bisphosphate => D-Fructose 6-phosphate. D-Fructose 1,6-bisphosphate + H2O <=> D-Fructose 6-phosphate + Orthophosphate (R00762, EC 3.1.3.11). Catalysed by fructose-1,6-bisphosphatase I: 11416430, 11430747, 25496103, 25498664.
* alpha-D-Glucose 6-phosphate <=> beta-D-Fructose 6-phosphate (R02740, EC 5.3.1.9). Catalysed by glucose-6-phosphate isomerase: 11426025, 11434432.
* D-Gluconic acid => 6-Phospho-D-gluconate. ATP + D-Gluconic acid <=> ADP + 6-Phospho-D-gluconate (R01737, EC 2.7.1.12). Catalysed by gluconokinase: 11445286.
* D-Ribose <=> D-Ribose 5-phosphate. ATP + D-Ribose <=> ADP + D-Ribose 5-phosphate (R01051, EC 2.7.1.15). Catalysed by ribokinase: 25487162.
* alpha-D-Ribose 1-phosphate <=> D-Ribose 5-phosphate (R01057, EC 5.4.2.2). Catalysed by phosphoglucomutase: 11413693, 11414670.
* Deoxyribose <=> 2-Deoxy-D-ribose 5-phosphate. 2-Deoxy-D-ribose 5-phosphate + ADP <=> Deoxyribose + ATP (R02750, EC 2.7.1.15). Catalysed by ribokinase: 25487162.

## Compounds on the reference map, across all species
Pyruvate; D-Glucose; D-Fructose 6-phosphate; D-Ribose 5-phosphate; D-Glyceraldehyde 3-phosphate; 5-Phospho-alpha-D-ribose 1-diphosphate; D-Ribose; 3-Phospho-D-glycerate; D-Glucono-1,5-lactone; D-Ribulose 5-phosphate; 2-Dehydro-3-deoxy-D-gluconate; beta-D-Glucose; D-Xylulose 5-phosphate; D-Gluconic acid; D-Glycerate; D-Erythrose 4-phosphate; 6-Phospho-D-gluconate; D-Fructose 1,6-bisphosphate; D-Glyceraldehyde; alpha-D-Ribose 1-phosphate; 2-Phospho-D-glycerate; alpha-D-Glucose 6-phosphate; 2-Deoxy-D-ribose 1-phosphate; 2-Deoxy-D-ribose 5-phosphate; D-Ribose 1,5-bisphosphate; beta-D-Glucose 6-phosphate; D-Ribulose 1,5-bisphosphate; 6-Phospho-2-dehydro-D-gluconate; D-Glucono-1,5-lactone 6-phosphate; Deoxyribose; Sedoheptulose; 2-Amino-2-deoxy-D-gluconate; 2-Dehydro-3-deoxy-6-phospho-D-gluconate; Sedoheptulose 7-phosphate; D-arabino-Hex-3-ulose 6-phosphate; 2-Keto-D-gluconic acid; D-Glucosaminate-6-phosphate

## Modules complete in this genome
* Pentose phosphate pathway (Pentose phosphate cycle) (M00004)
* PRPP biosynthesis, ribose-5P => PRPP (M00005)
* Pentose phosphate pathway, oxidative phase, glucose-6P => ribulose-5P (M00006)
* Pentose phosphate pathway, non-oxidative phase, fructose-6P => ribose-5P (M00007)

## Related pathways
* Glycolysis / Gluconeogenesis; Pentose and glucuronate interconversions; Galactose metabolism; Purine metabolism; Pyrimidine metabolism; Histidine metabolism; Glyoxylate and dicarboxylate metabolism; Vitamin B6 metabolism
